EMBL GEMs Buchnera aphidicola str Ak Acyrthosiphon kondoi: Reactions with no subsystem
Organism: Buchnera aphidicola str Ak Acyrthosiphon kondoi
7 reactions and 4 genes.

1. NAD(P)H-flavin oxidoreductase, EC 1.5.1.39
   Reduced FMN + NADP+ → FMN + H+ + NADPH  (cytosol)

2. Flavodoxin reductase (NADPH), EC 1.19.1.1, 1.19.1.
   H+ + NADPH + Flavodoxin (oxidized) - obsolete → NADP+ + Flavodoxin (reduced) - obsolete  (cytosol)
   Genes: WP_014499451.1 and WP_014499708.1

3. Glutaredoxin reductase, EC 1.8.4.2
   Glutaredoxin (oxidized) + 2 Reduced glutathione → Glutaredoxin (reduced) + Oxidized glutathione  (cytosol)
   Genes: WP_014499345.1

4. Acetohydroxy acid isomeroreductase, EC 1.1.1.86
   (S)-2-Acetolactate + H+ + NADPH → (R)-2,3-Dihydroxy-3-methylbutanoate + NADP+  (cytosol)
   Genes: WP_044005648.1

5. Nicotinate phosphoribosyltransferase
   Nicotinate D-ribonucleotide + Diphosphate ⇌ H+ + Nicotinate + 5-Phospho-alpha-D-ribose 1-diphosphate  (cytosol)

6. Phosphonate hydrogenase (periplasm)
   H2O + Phosphonate → H2 + Phosphate  (periplasm)

7. Biomass reaction
   0.000215957 10-Formyltetrahydrofolate + 0.497466 L-Alanine + 0.000215957 S-Adenosyl-L-methionine + 0.286451 L-Arginine + 0.233442 L-Asparagine + 0.233442 L-Aspartate + 52.4155 ATP + 0.00504062 Calcium + 0.00504062 Chloride + 0.000557809 CoA + 9.68419e-05 Co2+ + 0.129292 CTP + 0.000686609 Cu2+ + 0.0886878 L-Cysteine + 0.0253397 DATP + 0.0261638 DCTP + 0.0261638 DGTP + 0.0253397 DTTP + 0.000215957 FAD + 0.00650293 Fe2+ + 0.00756142 Fe3+ + 0.254849 L-Glutamine + 0.254849 L-Glutamate + 0.59329 Glycine + 0.208303 GTP + 47.0666 H2O + 0.0917461 L-Histidine + 0.281354 L-Isoleucine + 0.189029 Potassium + 0.436303 L-Leucine + 0.332324 L-Lysine + 0.148832 L-Methionine + 0.00840103 Magnesium + 0.000215957 5,10-Methylenetetrahydrofolate + 0.000669178 Mn2+ + 9.68419e-05 Menaquinol 8 + 0.00177318 NAD+ + 0.000432883 NADP+ + 0.179414 L-Phenylalanine + 0.214074 L-Proline + 0.000215957 Pyridoxal 5'-phosphate + 0.000215957 Riboflavin + 0.208977 L-Serine + 0.004201 Sulfate + 0.000215957 5,6,7,8-Tetrahydrofolate + 0.000215957 Thiamine diphosphate + 0.245675 L-Threonine + 0.0550478 L-Tryptophan + 0.133541 L-Tyrosine + 0.0968419 Undecaprenyl-diphospho-N-acetylmuramoyl-(N-acetylglucosamine)-L-ala-D-glu-meso-2,6-diaminopimeloyl-D-ala-D-ala + 0.139553 UTP + 0.409798 L-Valine + 0.000330231 Zinc → 52.2462 ADP + 52.2462 H+ + 52.242 Phosphate + 0.749462 Diphosphate  (cytosol)

Genes: WP_014499451.1, WP_014499708.1, WP_014499345.1, WP_044005648.1